acyl-CoA hydrolysis

Organism: Zea mays B73
Source: MaizeGDB_E2P2_B73 E2P2 pathway table (computationally predicted pathway/genome database)

Reaction steps:
1. a 2,3,4-saturated fatty acyl CoA + H2O => a 2,3,4-saturated fatty acid + coenzyme A + H+ (EC 3.1.2.20; THIOESTER-RXN; location: periplasm (sensu Gram-negative Bacteria), cytosol)
   enzyme: acyl-CoA hydrolase, encoded by Zm00001eb102850, Zm00001eb145490, Zm00001eb429310

Genes (3): Zm00001eb102850, Zm00001eb145490, Zm00001eb429310

Identifier: PWY-5148
Synonyms: acyl-CoA thioesterase pathway
Pathway class: Fatty Acid and Lipid Biosynthesis
Evidence in the reference record: experimental

Summary (from the reference record of this pathway):
Acyl-CoA thioesterase hydrolyzes fatty acyl-CoAs to free fatty acids. In eukaryotes, the enzyme activity has been detected in the cytosol, ER, mitochondrion and peroxisome. In prokaryotes, the enzymes activity is localized in the periplasm and cytosol. The physiological roles of acyl-CoA thioesterase remain unclear. Works in animal and yeast shed some preliminary clue about the involvement of the enzyme in fatty acid oxidation. ACH2 is the first cloned plant acyl-CoA thioesterase[PMID 14660652]. The gene is highly expressed in mature tissues rather than in germinating seedlings where fatty acid beta-oxidation predominantly occurs. It indicates the role of ACH2 is not linked to fatty acid oxidation.
